# Phenylalanine, tyrosine and tryptophan biosynthesis - Bacillus subtilis subsp. subtilis 168
KEGG pathway bsu00400
Organism: Bacillus subtilis subsp. subtilis 168 (Prokaryotes > Bacteria > Bacilli > Bacillus)
Class: Metabolism > Amino acid metabolism

[Shikimate pathway, phosphoenolpyruvate + erythrose-4P => chorismate (module M00022, complete in this genome)]
Step 1: Phosphoenolpyruvate + D-Erythrose 4-phosphate => 2-Dehydro-3-deoxy-D-arabino-heptonate 7-phosphate. Phosphoenolpyruvate + D-Erythrose 4-phosphate + H2O <=> 2-Dehydro-3-deoxy-D-arabino-heptonate 7-phosphate + Orthophosphate (R01826, EC 2.5.1.54). Catalysed by 3-deoxy-7-phosphoheptulonate synthase / chorismate mutase: aroA (BSU29750).
Step 2: 2-Dehydro-3-deoxy-D-arabino-heptonate 7-phosphate => 3-Dehydroquinate. 2-Dehydro-3-deoxy-D-arabino-heptonate 7-phosphate <=> 3-Dehydroquinate + Orthophosphate (R03083, EC 4.2.3.4). Catalysed by 3-dehydroquinate synthase: aroB (BSU22700).
Step 3: 3-Dehydroquinate <=> 3-Dehydroshikimate. 3-Dehydroquinate <=> 3-Dehydroshikimate + H2O (R03084, EC 4.2.1.10). Catalysed by 3-dehydroquinate dehydratase I: aroD (BSU23080); 3-dehydroquinate dehydratase II: yqhS (BSU24470).
Step 4: 3-Dehydroshikimate <=> Shikimate. Shikimate + NADP+ <=> 3-Dehydroshikimate + NADPH + H+ (R02413, EC 1.1.1.25). Catalysed by shikimate dehydrogenase: aroE (BSU25660).
Step 5: Shikimate => Shikimate 3-phosphate. ATP + Shikimate <=> ADP + Shikimate 3-phosphate (R02412, EC 2.7.1.71). Catalysed by shikimate kinase: aroK (BSU03150).
Step 6: Shikimate 3-phosphate <=> 5-O-(1-Carboxyvinyl)-3-phosphoshikimate. Phosphoenolpyruvate + Shikimate 3-phosphate <=> Orthophosphate + 5-O-(1-Carboxyvinyl)-3-phosphoshikimate (R03460, EC 2.5.1.19). Catalysed by 3-phosphoshikimate 1-carboxyvinyltransferase: aroE (BSU22600).
Step 7: 5-O-(1-Carboxyvinyl)-3-phosphoshikimate => Chorismate. 5-O-(1-Carboxyvinyl)-3-phosphoshikimate <=> Chorismate + Orthophosphate (R01714, EC 4.2.3.5). Catalysed by chorismate synthase: aroF (BSU22710).

[Tryptophan biosynthesis, chorismate => tryptophan (module M00023, partly present)]
Step 1: Chorismate => Anthranilate. Chorismate + Ammonia <=> Anthranilate + Pyruvate + H2O (R00985, EC 4.1.3.27). Catalysed by anthranilate synthase component I: trpE (BSU22680). Alternatively: Chorismate + L-Glutamine <=> Anthranilate + Pyruvate + L-Glutamate (R00986, EC 4.1.3.27). Catalysed by anthranilate synthase component I: trpE.
Step 2: Anthranilate <=> N-(5-Phospho-D-ribosyl)anthranilate. N-(5-Phospho-D-ribosyl)anthranilate + Diphosphate <=> Anthranilate + 5-Phospho-alpha-D-ribose 1-diphosphate (R01073, EC 2.4.2.18). Catalysed by anthranilate phosphoribosyltransferase: trpD (BSU22670).
Step 3: N-(5-Phospho-D-ribosyl)anthranilate <=> 1-(2-Carboxyphenylamino)-1-deoxy-D-ribulose 5-phosphate (R03509, EC 5.3.1.24). Catalysed by phosphoribosylanthranilate isomerase: trpF (BSU22650).
Step 4: 1-(2-Carboxyphenylamino)-1-deoxy-D-ribulose 5-phosphate <=> Indoleglycerol phosphate. 1-(2-Carboxyphenylamino)-1-deoxy-D-ribulose 5-phosphate <=> Indoleglycerol phosphate + CO2 + H2O (R03508, EC 4.1.1.48). Catalysed by indole-3-glycerol phosphate synthase: trpC (BSU22660).
Step 5: Indoleglycerol phosphate <=> L-Tryptophan. L-Serine + Indoleglycerol phosphate <=> L-Tryptophan + D-Glyceraldehyde 3-phosphate + H2O (R02722, EC 4.2.1.20). Catalysed by tryptophan synthase alpha chain: trpA (BSU22630); tryptophan synthase beta chain: trpB (BSU22640).

[Phenylalanine biosynthesis, chorismate => phenylpyruvate => phenylalanine (module M00024, partly present)]
Step 1: Chorismate <=> Prephenate (R01715, EC 5.4.99.5). Catalysed by chorismate mutase: aroH (BSU22690); chorismate mutase: pheB (BSU27910); 3-deoxy-7-phosphoheptulonate synthase / chorismate mutase: aroA.
Step 2: Prephenate => Phenylpyruvate. Prephenate <=> Phenylpyruvate + H2O + CO2 (R01373, EC 4.2.1.51). Catalysed by prephenate dehydratase: pheA (BSU27900).
Step 3: Phenylpyruvate <=> L-Phenylalanine. L-Phenylalanine + 2-Oxoglutarate <=> Phenylpyruvate + L-Glutamate (R00694, EC 2.6.1.1, 2.6.1.9). Catalysed by aspartate aminotransferase: aspB (BSU22370); histidinol-phosphate aminotransferase: hisC (BSU22620); aspartate aminotransferase: yhdR (BSU09570).

[Tyrosine biosynthesis, chorismate => HPP => tyrosine (module M00025, partly present)]
Step 1: Chorismate <=> Prephenate. Reaction R01715 (aroH, pheB, aroA), as in step 1 of module M00024.
Step 2: Prephenate <=> 3-(4-Hydroxyphenyl)pyruvate. Prephenate + NAD+ <=> 3-(4-Hydroxyphenyl)pyruvate + CO2 + NADH + H+ (R01728, EC 1.3.1.12). Catalysed by prephenate dehydrogenase: tyrA (BSU22610).
Step 3: 3-(4-Hydroxyphenyl)pyruvate <=> L-Tyrosine. L-Tyrosine + 2-Oxoglutarate <=> 3-(4-Hydroxyphenyl)pyruvate + L-Glutamate (R00734, EC 2.6.1.1, 2.6.1.9). Catalysed by aspartate aminotransferase: aspB; histidinol-phosphate aminotransferase: hisC; aspartate aminotransferase: yhdR.

[Further reactions]
  L-Arogenate => L-Phenylalanine. L-Arogenate <=> L-Phenylalanine + H2O + CO2 (R00691, EC 4.2.1.51). Catalysed by prephenate dehydratase: pheA.
  Indoleglycerol phosphate <=> Indole. Indoleglycerol phosphate <=> Indole + D-Glyceraldehyde 3-phosphate (R02340, EC 4.2.1.20). Catalysed by tryptophan synthase alpha chain: trpA; tryptophan synthase beta chain: trpB.
  Indole => L-Tryptophan. L-Serine + Indole <=> L-Tryptophan + H2O (R00674, EC 4.2.1.20). Catalysed by tryptophan synthase alpha chain: trpA; tryptophan synthase beta chain: trpB.
  L-Phenylalanine => Phenylpyruvate. L-Phenylalanine + H2O + Oxygen <=> Phenylpyruvate + Ammonia + Hydrogen peroxide (R00689, EC 1.4.3.2). Catalysed by L-amino-acid oxidase: yobN (BSU19020).
  L-Tyrosine => 3-(4-Hydroxyphenyl)pyruvate. L-Tyrosine + H2O + Oxygen <=> 3-(4-Hydroxyphenyl)pyruvate + Ammonia + Hydrogen peroxide (R00729, EC 1.4.3.2). Catalysed by L-amino-acid oxidase: yobN.

[Compounds on the reference map, across all species]
Phosphoenolpyruvate; L-Tryptophan; L-Phenylalanine; L-Tyrosine; Anthranilate; 5-Phospho-alpha-D-ribose 1-diphosphate; Phenylpyruvate; 3,4-Dihydroxybenzoate; Chorismate; Prephenate; D-Erythrose 4-phosphate; Quinate; D-Fructose 1,6-bisphosphate; L-Aspartate 4-semialdehyde; Indole; Shikimate; 3-Hydroxybenzoate; L-Arogenate; 3-Dehydroquinate; D-Fructose 1-phosphate; 3-(4-Hydroxyphenyl)pyruvate; 5-O-(1-Carboxyvinyl)-3-phosphoshikimate; 1-(2-Carboxyphenylamino)-1-deoxy-D-ribulose 5-phosphate; 3-Dehydroshikimate; Shikimate 3-phosphate; Indoleglycerol phosphate; N-(5-Phospho-D-ribosyl)anthranilate; 2-Dehydro-3-deoxy-D-arabino-heptonate 7-phosphate; 6-Deoxy-5-ketofructose 1-phosphate; 2-Amino-3,7-dideoxy-D-threo-hept-6-ulosonic acid; L-Homophenylalanine; 2-Oxo-4-phenylbutyric acid; 2-Benzylmalic acid; 3-Benzylmalic acid; (4R,5R)-4,5-Dihydroxycyclohexa-1(6),2-diene-1-carboxylate

[Modules complete in this genome]
  Shikimate pathway, phosphoenolpyruvate + erythrose-4P => chorismate (M00022)

[Related pathways]
  Glycolysis / Gluconeogenesis; Pentose phosphate pathway; Ubiquinone and other terpenoid-quinone biosynthesis; Tyrosine metabolism; Phenylalanine metabolism; Benzoate degradation; Tryptophan metabolism; Carbon fixation by Calvin cycle; Folate biosynthesis; Biosynthesis of siderophore group nonribosomal peptides
